Organism: Zea mays B97
Source: MaizeGDB_E2P2_B97 E2P2 pathway table (computationally predicted pathway/genome database)

Reaction steps:
1. a tRNAglu + L-glutamate + ATP => an L-glutamyl-[tRNAGlu] + diphosphate + AMP (EC 6.1.1.17)
   enzyme: glutamate--tRNA ligase, encoded by Zm00018ab003660, Zm00018ab042530, Zm00018ab061110, Zm00018ab160020, Zm00018ab190450, Zm00018ab211820, Zm00018ab216430, Zm00018ab239320, Zm00018ab279740, Zm00018ab343530, Zm00018ab353790, Zm00018ab404740, Zm00018ab421580
2. an L-glutamyl-[tRNAGlu] + NADPH + H+ => (S)-4-amino-5-oxopentanoate + NADP+ + a tRNAglu (EC 1.2.1.70)
   enzyme: glutamyl-tRNA reductase, encoded by Zm00018ab046820, Zm00018ab229430, Zm00018ab453100
3. (S)-4-amino-5-oxopentanoate => 5-aminolevulinate (EC 5.4.3.8)
   enzyme: glutamate-1-semialdehyde 2,1-aminomutase, encoded by Zm00018ab305240
4. 2 5-aminolevulinate => H+ + 2 H2O + porphobilinogen (EC 4.2.1.24)
   enzyme: porphobilinogen synthase, encoded by Zm00018ab236330
5. 4 porphobilinogen + H2O => preuroporphyrinogen + 4 ammonium (EC 2.5.1.61)
   enzyme: hydroxymethylbilane synthase, encoded by Zm00018ab215410, Zm00018ab242100
6. preuroporphyrinogen => uroporphyrinogen-III + H2O (EC 4.2.1.75)
   enzyme: uroporphyrinogen-III synthase, encoded by Zm00018ab006880

Genes (21): Zm00018ab003660, Zm00018ab042530, Zm00018ab061110, Zm00018ab160020, Zm00018ab190450, Zm00018ab211820, Zm00018ab216430, Zm00018ab239320, Zm00018ab279740, Zm00018ab343530, Zm00018ab353790, Zm00018ab404740, Zm00018ab421580, Zm00018ab046820, Zm00018ab229430, Zm00018ab453100, Zm00018ab305240, Zm00018ab236330, Zm00018ab215410, Zm00018ab242100, Zm00018ab006880

The pathway described above is: tetrapyrrole biosynthesis I (from glutamate)

Identifier: PWY-5188
Pathway class: Tetrapyrrole Biosynthesis
Part of: superpathway of proto- and siroheme biosynthesis
Linked pathways: uroporphyrinogen-III -> heme b biosynthesis II (oxygen-independent) -> siroheme biosynthesis
Evidence in the reference record: experimental

Summary (from the reference record of this pathway):
Tetrapyrroles are compounds whose molecules have four rings of the pyrrole type, generally linked together by single-atom bridges between the alpha positions of the five-membered pyrrole rings. Tetrapyrroles function as a metal-binding cofactor in many important enzymes, proteins and pigments, such as heme, chlorophyll, cobalamine (vitamin B12), siroheme, and cofator F430. The biosynthesis of all of these cofactors start in a similar manner, with the production of the intermediate uroporphyrinogen-III. This intermediate is an important branch point: its methylation directs it toward siroheme, cobalamin or cofactor F430 synthesis, while decarboxylation directs it toward the synthesis of heme and chlorophyll [PMID 14633982]. The tetrapyrrole biosynthetic pathway shown here, which starts with glutamate, is found in plants, many bacteria (including Escherichia coli), and the archaea. The bisynthetic pathway proceed proceed through the important intermediate uroporphyrinogen-III, which is a major branch point that leads to biosynthesis of different tetrapyrrole compounds.
